One subsystem of EMBL GEMs Shewanella algae MARS 14, a genome-scale metabolic model of Shewanella algae MARS 14: 13 reactions and 27 genes.
The model file names no subsystems; reactions are grouped by the subsystem or pathway that their identifiers have in BiGG, VMH, KEGG or MetaCyc, so a group may be only a fragment of its pathway.

- Cys-Gly + H2O -> L-Cysteine + Glycine in the cytosol. Alanyl aminopeptidase (cys-gly) (EC 3.4.13.18), encoded by WP_025886963.1 or pepA or WP_044733910.1 or WP_044734606.1 or WP_044734794.1 or WP_099049495.1.
- L-Cysteine + H2O -> Hydrogen sulfide + Ammonium + Pyruvate in the cytosol. Cysteine Desulfhydrase (EC 4.4.1.8), encoded by WP_044734353.1.
- O-Acetyl-L-serine + Hydrogen sulfide -> Acetate + L-Cysteine + H+ in the cytosol. Cysteine synthase (EC 2.5.1.65), encoded by E1N14_RS11855 or cysK.
- L-Cysteine -> L-Alanine + Sulfur in the cytosol. Cysteine desulfurase, encoded by WP_044734794.1.
- ATP + GTP + H2O + Sulfate -> Adenosine 5'-phosphosulfate + GDP + Phosphate + Diphosphate in the cytosol. Sulfate adenyltransferase (EC 2.7.7.4), encoded by WP_044733356.1 or (cysD and WP_044733780.1).
- Adenosine 5'-phosphosulfate + ATP -> ADP + H+ + 3'-Phosphoadenylyl sulfate in the cytosol. Adenylyl-sulfate kinase (EC 2.7.1.25), encoded by WP_044733782.1.
- 3'-Phosphoadenylyl sulfate + Reduced thioredoxin -> 2 H+ + Adenosine 3',5'-bisphosphate + Sulfite + Oxidized thioredoxin in the cytosol. Phosphoadenylyl-sulfate reductase (thioredoxin) (EC 1.8.4.8), encoded by trxA or WP_044733777.1 or (trxA and WP_044733777.1) or (WP_044733723.1 and WP_044733777.1).
- H2O + Adenosine 3',5'-bisphosphate -> AMP + Phosphate in the cytosol. 3',5'-bisphosphate nucleotidase (EC 3.1.3.7), encoded by WP_044733372.1 or WP_081737229.1.
- 5 H+ + 3 NADPH + Sulfite -> 3 H2O + Hydrogen sulfide + 3 NADP+ in the cytosol. Sulfite reductase  NADPH2 (EC 1.8.1.2), encoded by WP_044735893.1 or (WP_044733775.1 and WP_044733776.1).
- Glutaredoxin (reduced) + 3'-Phosphoadenylyl sulfate -> Glutaredoxin (oxidized) + 2 H+ + Adenosine 3',5'-bisphosphate + Sulfite in the cytosol. Phosphoadenylyl-sulfate reductase (glutaredoxin) (EC 1.8.4.8), encoded by E1N14_RS10050 or E1N14_RS11955 or WP_044733777.1 or (E1N14_RS10050 and WP_044733777.1) or (E1N14_RS11955 and WP_044733777.1) or (WP_044733777.1 and WP_044734989.1).
- Acetyl-CoA + L-Serine <-> O-Acetyl-L-serine + CoA in the cytosol. Serine O-acetyltransferase (EC 2.3.1.30), encoded by cysE or WP_052657972.1.
- O-Acetyl-L-serine + Thiosulfate -> Acetate + S-Sulfo-L-cysteine in the cytosol. O-acetyl-L-serine sulfhydrylase (EC 2.5.1.47), encoded by WP_044735725.1.
- 2 Reduced glutathione + S-Sulfo-L-cysteine -> L-Cysteine + Oxidized glutathione + H+ + Sulfite in the cytosol. S-sulfo-L-cysteine sulfite lyase, no gene assigned.

Subsystem: Cysteine Metabolism